Cell Envelope Biosynthesis in Nitrospira moscoviensis NSP M 1
Subsystem of EMBL GEMs Nitrospira moscoviensis NSP M 1, a genome-scale metabolic model of Nitrospira moscoviensis NSP M 1. It holds 109 reactions and 48 genes.
The model file names no subsystems; reactions are grouped by the subsystem or pathway that their identifiers have in BiGG, VMH, KEGG or MetaCyc, so a group may be only a fragment of its pathway.

1. 3-oxoacyl-[acyl-carrier-protein] reductase (n-C4:0), EC 1.1.1.100
   Acetoacetyl-ACP + H+ + Nicotinamide adenine dinucleotide phosphate - reduced <=> (3R)-3-Hydroxyacyl-[acyl-carrier protein] + Nicotinamide adenine dinucleotide phosphate  (cytosol)
   Genes: WP_053378492.1 or WP_053379587.1 or WP_053379808.1 or WP_053381324.1 or WP_053381444.1

2. 3-hydroxyacyl-[acyl-carrier-protein] dehydratase (n-C4:0), EC 4.2.1.58
   (3R)-3-Hydroxyacyl-[acyl-carrier protein] => But-2-enoyl-[acyl-carrier protein] + H2O  (cytosol)
   Genes: WP_053380863.1

3. Enoyl-[acyl-carrier-protein] reductase (NADH) (n-C4:0), EC 2.3.1.-
   But-2-enoyl-[acyl-carrier protein] + H+ + Nicotinamide adenine dinucleotide - reduced => Butyryl-ACP (n-C4:0ACP) + Nicotinamide adenine dinucleotide  (cytosol)
   Genes: WP_053378123.1

4. 3-oxoacyl-[acyl-carrier-protein] synthase (n-C6:0), EC 2.3.1.86
   Butyryl-ACP (n-C4:0ACP) + H+ + Malonyl-[acyl-carrier protein] => 3-Oxohexanoyl-[acyl-carrier protein] + Acyl carrier protein + CO2  (cytosol)
   Genes: WP_053378490.1 or WP_053378494.1 or WP_053379469.1

5. 3-oxoacyl-[acyl-carrier-protein] reductase (n-C6:0), EC 2.3.1.86
   3-Oxohexanoyl-[acyl-carrier protein] + H+ + Nicotinamide adenine dinucleotide phosphate - reduced <=> (R)-3-Hydroxyhexanoyl-[acyl-carrier protein] + Nicotinamide adenine dinucleotide phosphate  (cytosol)
   Genes: WP_053378492.1 or WP_053379587.1 or WP_053379808.1 or WP_053381324.1 or WP_053381444.1

6. 3-hydroxyacyl-[acyl-carrier-protein] dehydratase (n-C6:0), EC 4.2.1.59
   (R)-3-Hydroxyhexanoyl-[acyl-carrier protein] => H2O + Trans-Hex-2-enoyl-[acyl-carrier protein]  (cytosol)
   Genes: WP_053380863.1

7. Enoyl-[acyl-carrier-protein] reductase (NADH) (n-C6:0), EC 2.3.1.-
   H+ + Nicotinamide adenine dinucleotide - reduced + Trans-Hex-2-enoyl-[acyl-carrier protein] => Hexanoyl-ACP (n-C6:0ACP) + Nicotinamide adenine dinucleotide  (cytosol)
   Genes: WP_053378123.1

8. 3-oxoacyl-[acyl-carrier-protein] synthase (n-C8:0), EC 2.3.1.86
   H+ + Hexanoyl-ACP (n-C6:0ACP) + Malonyl-[acyl-carrier protein] => 3-Oxooctanoyl-[acyl-carrier protein] + Acyl carrier protein + CO2  (cytosol)
   Genes: WP_053378490.1 or WP_053378494.1 or WP_053379469.1

9. 3-oxoacyl-[acyl-carrier-protein] reductase (n-C8:0), EC 2.3.1.86
   3-Oxooctanoyl-[acyl-carrier protein] + H+ + Nicotinamide adenine dinucleotide phosphate - reduced <=> (R)-3-Hydroxyoctanoyl-[acyl-carrier protein] + Nicotinamide adenine dinucleotide phosphate  (cytosol)
   Genes: WP_053378492.1 or WP_053379587.1 or WP_053379808.1 or WP_053381324.1 or WP_053381444.1

10. 3-hydroxyacyl-[acyl-carrier-protein] dehydratase (n-C8:0), EC 4.2.1.59
   (R)-3-Hydroxyoctanoyl-[acyl-carrier protein] => H2O + Trans-Oct-2-enoyl-[acyl-carrier protein]  (cytosol)
   Genes: WP_053380863.1

11. Enoyl-[acyl-carrier-protein] reductase (NADH) (n-C8:0), EC 2.3.1.-
   H+ + Nicotinamide adenine dinucleotide - reduced + Trans-Oct-2-enoyl-[acyl-carrier protein] => Nicotinamide adenine dinucleotide + Octanoyl-ACP (n-C8:0ACP)  (cytosol)
   Genes: WP_053378123.1

12. 3-oxoacyl-[acyl-carrier-protein] synthase (n-C10:0), EC 2.3.1.86
   H+ + Malonyl-[acyl-carrier protein] + Octanoyl-ACP (n-C8:0ACP) => 3-Oxodecanoyl-[acyl-carrier protein] + Acyl carrier protein + CO2  (cytosol)
   Genes: WP_053378490.1 or WP_053378494.1 or WP_053379469.1

13. 3-oxoacyl-[acyl-carrier-protein] reductase (n-C10:0), EC 2.3.1.86
   3-Oxodecanoyl-[acyl-carrier protein] + H+ + Nicotinamide adenine dinucleotide phosphate - reduced <=> (R)-3-Hydroxydecanoyl-[acyl-carrier protein] + Nicotinamide adenine dinucleotide phosphate  (cytosol)
   Genes: WP_053378492.1 or WP_053379587.1 or WP_053379808.1 or WP_053381324.1 or WP_053381444.1

14. 3-hydroxyacyl-[acyl-carrier-protein] dehydratase (n-C10:0), EC 4.2.1.59
   (R)-3-Hydroxydecanoyl-[acyl-carrier protein] => H2O + Trans-Dec-2-enoyl-[acyl-carrier protein]  (cytosol)
   Genes: WP_053380863.1

15. Enoyl-[acyl-carrier-protein] reductase (NADH) (n-C10:0), EC 2.3.1.-
   H+ + Nicotinamide adenine dinucleotide - reduced + Trans-Dec-2-enoyl-[acyl-carrier protein] => Decanoyl-ACP (n-C10:0ACP) + Nicotinamide adenine dinucleotide  (cytosol)
   Genes: WP_053378123.1

16. 3-oxoacyl-[acyl-carrier-protein] synthase (n-C12:0), EC 2.3.1.86
   Decanoyl-ACP (n-C10:0ACP) + H+ + Malonyl-[acyl-carrier protein] => 3-Oxododecanoyl-[acyl-carrier protein] + Acyl carrier protein + CO2  (cytosol)
   Genes: WP_053378490.1 or WP_053378494.1 or WP_053379469.1

17. 3-oxoacyl-[acyl-carrier-protein] reductase (n-C12:0), EC 2.3.1.86
   3-Oxododecanoyl-[acyl-carrier protein] + H+ + Nicotinamide adenine dinucleotide phosphate - reduced <=> (R)-3-Hydroxydodecanoyl-[acyl-carrier protein] + Nicotinamide adenine dinucleotide phosphate  (cytosol)
   Genes: WP_053378492.1 or WP_053379587.1 or WP_053379808.1 or WP_053381324.1 or WP_053381444.1

18. 3-hydroxyacyl-[acyl-carrier-protein] dehydratase (n-C12:0), EC 4.2.1.59
   (R)-3-Hydroxydodecanoyl-[acyl-carrier protein] => H2O + Trans-Dodec-2-enoyl-[acyl-carrier protein]  (cytosol)
   Genes: WP_053380863.1

19. Enoyl-[acyl-carrier-protein] reductase (NADH) (n-C12:0), EC 2.3.1.-
   H+ + Nicotinamide adenine dinucleotide - reduced + Trans-Dodec-2-enoyl-[acyl-carrier protein] => Dodecanoyl-ACP (n-C12:0ACP) + Nicotinamide adenine dinucleotide  (cytosol)
   Genes: WP_053378123.1

20. 3-oxoacyl-[acyl-carrier-protein] synthase (n-C14:0), EC 2.3.1.86
   Dodecanoyl-ACP (n-C12:0ACP) + H+ + Malonyl-[acyl-carrier protein] => 3-Oxotetradecanoyl-[acyl-carrier protein] + Acyl carrier protein + CO2  (cytosol)
   Genes: WP_053378490.1 or WP_053378494.1 or WP_053379469.1

21. 3-oxoacyl-[acyl-carrier-protein] reductase (n-C14:0), EC 2.3.1.86
   3-Oxotetradecanoyl-[acyl-carrier protein] + H+ + Nicotinamide adenine dinucleotide phosphate - reduced <=> (R)-3-Hydroxytetradecanoyl-[acyl-carrier protein] + Nicotinamide adenine dinucleotide phosphate  (cytosol)
   Genes: WP_053378492.1 or WP_053379587.1 or WP_053379808.1 or WP_053381324.1 or WP_053381444.1

22. 3-hydroxyacyl-[acyl-carrier-protein] dehydratase (n-C14:0), EC 4.2.1.59
   (R)-3-Hydroxytetradecanoyl-[acyl-carrier protein] => H2O + Trans-Tetradec-2-enoyl-[acyl-carrier protein]  (cytosol)
   Genes: WP_053380863.1

23. Enoyl-[acyl-carrier-protein] reductase (NADH) (n-C14:0), EC 2.3.1.-
   H+ + Nicotinamide adenine dinucleotide - reduced + Trans-Tetradec-2-enoyl-[acyl-carrier protein] => Myristoyl-ACP (n-C14:0ACP) + Nicotinamide adenine dinucleotide  (cytosol)
   Genes: WP_053378123.1

24. 3-oxoacyl-[acyl-carrier-protein] synthase (n-C16:0), EC 2.3.1.86
   H+ + Malonyl-[acyl-carrier protein] + Myristoyl-ACP (n-C14:0ACP) => 3-Oxohexadecanoyl-[acyl-carrier protein] + Acyl carrier protein + CO2  (cytosol)
   Genes: WP_053378490.1 or WP_053378494.1 or WP_053379469.1

25. 3-oxoacyl-[acyl-carrier-protein] reductase (n-C16:0), EC 2.3.1.86
   3-Oxohexadecanoyl-[acyl-carrier protein] + H+ + Nicotinamide adenine dinucleotide phosphate - reduced <=> R-3-hydroxypalmitoyl-[acyl-carrier protein] + Nicotinamide adenine dinucleotide phosphate  (cytosol)
   Genes: WP_053378492.1 or WP_053379587.1 or WP_053379808.1 or WP_053381324.1 or WP_053381444.1

26. 3-hydroxyacyl-[acyl-carrier-protein] dehydratase (n-C16:0), EC 4.2.1.59
   R-3-hydroxypalmitoyl-[acyl-carrier protein] => H2O + Trans-Hexadec-2-enoyl-[acyl-carrier protein]  (cytosol)
   Genes: WP_053380863.1

27. Enoyl-[acyl-carrier-protein] reductase (NADH) (n-C16:0), EC 1.3.1.9
   H+ + Nicotinamide adenine dinucleotide - reduced + Trans-Hexadec-2-enoyl-[acyl-carrier protein] => Nicotinamide adenine dinucleotide + Palmitoyl-ACP (n-C16:0ACP)  (cytosol)
   Genes: WP_053378123.1

28. 3-oxoacyl-[acyl-carrier-protein] synthase (n-C18:0), EC 2.3.1.41
   H+ + Malonyl-[acyl-carrier protein] + Palmitoyl-ACP (n-C16:0ACP) => 3-Oxooctadecanoyl-[acyl-carrier protein] + Acyl carrier protein + CO2  (cytosol)
   Genes: WP_053378490.1 or WP_053378494.1 or WP_053379469.1

29. 3-oxoacyl-[acyl-carrier-protein] reductase (n-C18:0), EC 1.1.1.100
   3-Oxooctadecanoyl-[acyl-carrier protein] + H+ + Nicotinamide adenine dinucleotide phosphate - reduced <=> (R)-3-Hydroxyoctadecanoyl-[acyl-carrier protein] + Nicotinamide adenine dinucleotide phosphate  (cytosol)
   Genes: WP_053378492.1 or WP_053379587.1 or WP_053379808.1 or WP_053381324.1 or WP_053381444.1

30. 3-hydroxyacyl-[acyl-carrier-protein] dehydratase (n-C18:0), EC 4.2.1.61
   (R)-3-Hydroxyoctadecanoyl-[acyl-carrier protein] => H2O + Trans-octadec-2-enoyl-[acyl-carrier protein]  (cytosol)
   Genes: WP_053380863.1

31. Enoyl-[acyl-carrier-protein] reductase (NADH) (n-C18:0), EC 1.3.1.9
   H+ + Nicotinamide adenine dinucleotide - reduced + Trans-octadec-2-enoyl-[acyl-carrier protein] => Nicotinamide adenine dinucleotide + Octadecanoyl-ACP (n-C18:0ACP)  (cytosol)
   Genes: WP_053378123.1

32. Enoyl-[acyl-carrier-protein] reductase (NADPH) (n-C18:0), EC 1.3.1.10
   H+ + Nicotinamide adenine dinucleotide phosphate - reduced + Trans-octadec-2-enoyl-[acyl-carrier protein] => Nicotinamide adenine dinucleotide phosphate + Octadecanoyl-ACP (n-C18:0ACP)  (cytosol)
   Genes: WP_053378123.1

33. Acyl-[acyl-carrier-protein] synthetase (n-C14:0), EC 6.2.1.20
   Acyl carrier protein + ATP + Tetradecanoate (n-C14:0) => AMP + Myristoyl-ACP (n-C14:0ACP) + Diphosphate  (cytosol)
   Genes: WP_053380019.1 or WP_083447985.1

34. Acyl-[acyl-carrier-protein] synthetase  (n-C14:1), EC 6.2.1.20
   Acyl carrier protein + ATP + Tetradecenoate (n-C14:1) => AMP + Diphosphate + Cis-tetradec-7-enoyl-[acyl-carrier protein] (n-C14:1)  (cytosol)
   Genes: WP_053380019.1 or WP_083447985.1

35. 3-oxoacyl-[acyl-carrier-protein] synthase (n-C16:1), EC 2.3.1.41
   H+ + Malonyl-[acyl-carrier protein] + Cis-tetradec-7-enoyl-[acyl-carrier protein] (n-C14:1) => 3-oxo-cis-palm-9-eoyl-[acyl-carrier protein] + Acyl carrier protein + CO2  (cytosol)
   Genes: WP_053378490.1 or WP_053378494.1 or WP_053379469.1

36. 3-oxoacyl-[acyl-carrier-protein] reductase (n-C16:1), EC 1.1.1.100
   3-oxo-cis-palm-9-eoyl-[acyl-carrier protein] + H+ + Nicotinamide adenine dinucleotide phosphate - reduced => (R)-3-hydroxy-cis-palm-9-eoyl-[acyl-carrier protein] + Nicotinamide adenine dinucleotide phosphate  (cytosol)
   Genes: WP_053378492.1 or WP_053379587.1 or WP_053379808.1 or WP_053381324.1 or WP_053381444.1

37. 3-hydroxyacyl-[acyl-carrier-protein] dehydratase (n-C16:1), EC 4.2.1.61
   (R)-3-hydroxy-cis-palm-9-eoyl-[acyl-carrier protein] => H2O + Trans-3-cis-9-palmitoleoyl-[acyl-carrier protein]  (cytosol)
   Genes: WP_053380863.1

38. Enoyl-[acyl-carrier-protein] reductase (NADH) (n-C16:1), EC 1.3.1.9
   H+ + Nicotinamide adenine dinucleotide - reduced + Trans-3-cis-9-palmitoleoyl-[acyl-carrier protein] => Cis-hexadec-9-enoyl-[acyl-carrier protein] (n-C16:1) + Nicotinamide adenine dinucleotide  (cytosol)
   Genes: WP_053378123.1

39. 3-oxoacyl-[acyl-carrier-protein] synthase (n-C18:1), EC 2.3.1.179
   H+ + Cis-hexadec-9-enoyl-[acyl-carrier protein] (n-C16:1) + Malonyl-[acyl-carrier protein] => 3-oxo-cis-vacc-11-enoyl-[acyl-carrier protein] + Acyl carrier protein + CO2  (cytosol)
   Genes: WP_053378490.1 or WP_053378494.1 or WP_053379469.1

40. 3-oxoacyl-[acyl-carrier-protein] reductase (n-C18:1), EC 1.1.1.100
   3-oxo-cis-vacc-11-enoyl-[acyl-carrier protein] + H+ + Nicotinamide adenine dinucleotide phosphate - reduced => (R)-3-hydroxy-cis-vacc-11-enoyl-[acyl-carrier protein] + Nicotinamide adenine dinucleotide phosphate  (cytosol)
   Genes: WP_053378492.1 or WP_053379587.1 or WP_053379808.1 or WP_053381324.1 or WP_053381444.1

41. 3-hydroxyacyl-[acyl-carrier-protein] dehydratase (n-C18:1), EC 4.2.1.61
   (R)-3-hydroxy-cis-vacc-11-enoyl-[acyl-carrier protein] => H2O + Trans-3-cis-11-vacceoyl-[acyl-carrier protein]  (cytosol)
   Genes: WP_053380863.1

42. Enoyl-[acyl-carrier-protein] reductase (NADH) (n-C18:1), EC 1.3.1.9
   H+ + Nicotinamide adenine dinucleotide - reduced + Trans-3-cis-11-vacceoyl-[acyl-carrier protein] => Nicotinamide adenine dinucleotide + Cis-octadec-11-enoyl-[acyl-carrier protein] (n-C18:1)  (cytosol)
   Genes: WP_053378123.1

43. Enoyl-[acyl-carrier-protein] reductase (NADPH) (n-C18:1), EC 1.3.1.10
   H+ + Nicotinamide adenine dinucleotide phosphate - reduced + Trans-3-cis-11-vacceoyl-[acyl-carrier protein] => Nicotinamide adenine dinucleotide phosphate + Cis-octadec-11-enoyl-[acyl-carrier protein] (n-C18:1)  (cytosol)
   Genes: WP_053378123.1

44. Acyl-[acyl-carrier-protein] synthetase  (n-C16:0), EC 6.2.1.20
   Acyl carrier protein + ATP + Hexadecanoate (n-C16:0) => AMP + Palmitoyl-ACP (n-C16:0ACP) + Diphosphate  (cytosol)
   Genes: WP_053380019.1 or WP_083447985.1

45. Acyl-[acyl-carrier-protein] synthetase  (n-C16:1)
   Acyl carrier protein + ATP + Hexadecenoate (n-C16:1) => AMP + Cis-hexadec-9-enoyl-[acyl-carrier protein] (n-C16:1) + Diphosphate  (cytosol)
   Genes: WP_053380019.1 or WP_083447985.1

46. Acyl-[acyl-carrier-protein] synthetase  (n-C18:1)
   Acyl carrier protein + ATP + Octadecenoate (n-C18:1) => AMP + Cis-octadec-11-enoyl-[acyl-carrier protein] (n-C18:1) + Diphosphate  (cytosol)
   Genes: WP_053380019.1 or WP_083447985.1

47. Acyl-[acyl-carrier-protein] synthetase  (n-C18:0), EC 6.2.1.20
   Acyl carrier protein + ATP + Octadecanoate (n-C18:0) => AMP + Octadecanoyl-ACP (n-C18:0ACP) + Diphosphate  (cytosol)
   Genes: WP_053380019.1 or WP_083447985.1

48. Acyl-[acyl-carrier-protein] synthetase  (n-C12:0), EC 6.2.1.
   Acyl carrier protein + ATP + Dodecanoate (n-C12:0) => AMP + Dodecanoyl-ACP (n-C12:0ACP) + Diphosphate  (cytosol)
   Genes: WP_053380019.1 or WP_083447985.1

49. Acyl-[acyl-carrier-protein] synthetase  (n-C10:0), EC 6.2.1.20
   Acyl carrier protein + ATP + Decanoate (n-C10:0) => AMP + Decanoyl-ACP (n-C10:0ACP) + Diphosphate  (cytosol)
   Genes: WP_053380019.1 or WP_083447985.1

50. Acyl-[acyl-carrier-protein] synthetase  (n-C8:0), EC 6.2.1.
   Acyl carrier protein + ATP + Octanoate (n-C8:0) => AMP + Octanoyl-ACP (n-C8:0ACP) + Diphosphate  (cytosol)
   Genes: WP_053380019.1 or WP_083447985.1

51. Fatty-acyl-ACP hydrolase, EC 3.1.2.21
   H2O + Octanoyl-ACP (n-C8:0ACP) => Acyl carrier protein + H+ + Octanoate (n-C8:0)  (cytosol)

52. Enoyl-[acyl-carrier-protein] reductase (NADPH) (n-C16:1), EC 1.3.1.10
   H+ + Nicotinamide adenine dinucleotide phosphate - reduced + Trans-3-cis-9-palmitoleoyl-[acyl-carrier protein] => Cis-hexadec-9-enoyl-[acyl-carrier protein] (n-C16:1) + Nicotinamide adenine dinucleotide phosphate  (cytosol)
   Genes: WP_053378123.1

53. Enoyl-[acyl-carrier-protein] reductase (NADPH) (n-C16:0), EC 1.3.1.10
   H+ + Nicotinamide adenine dinucleotide phosphate - reduced + Trans-Hexadec-2-enoyl-[acyl-carrier protein] => Nicotinamide adenine dinucleotide phosphate + Palmitoyl-ACP (n-C16:0ACP)  (cytosol)
   Genes: WP_053378123.1

54. Enoyl-[acyl-carrier-protein] reductase (NADPH) (n-C14:0), EC 2.3.1.86
   H+ + Nicotinamide adenine dinucleotide phosphate - reduced + Trans-Tetradec-2-enoyl-[acyl-carrier protein] => Myristoyl-ACP (n-C14:0ACP) + Nicotinamide adenine dinucleotide phosphate  (cytosol)
   Genes: WP_053378123.1

55. Enoyl-[acyl-carrier-protein] reductase (NADPH) (n-C12:0), EC 2.3.1.86
   H+ + Nicotinamide adenine dinucleotide phosphate - reduced + Trans-Dodec-2-enoyl-[acyl-carrier protein] => Dodecanoyl-ACP (n-C12:0ACP) + Nicotinamide adenine dinucleotide phosphate  (cytosol)
   Genes: WP_053378123.1

56. Enoyl-[acyl-carrier-protein] reductase (NADPH) (n-C10:0), EC 2.3.1.86
   H+ + Nicotinamide adenine dinucleotide phosphate - reduced + Trans-Dec-2-enoyl-[acyl-carrier protein] => Decanoyl-ACP (n-C10:0ACP) + Nicotinamide adenine dinucleotide phosphate  (cytosol)
   Genes: WP_053378123.1

57. Trans-2-decenoyl-ACP isomerase
   Trans-Dec-2-enoyl-[acyl-carrier protein] <=> Cis-dec-3-enoyl-[acyl-carrier protein] (n-C10:1)  (cytosol)
   Genes: WP_053380863.1

58. 3-oxoacyl-[acyl-carrier-protein] synthase (n-C12:1), EC 2.3.1.41
   Cis-dec-3-enoyl-[acyl-carrier protein] (n-C10:1) + H+ + Malonyl-[acyl-carrier protein] => 3-oxo-cis-dodec-5-enoyl-[acyl-carrier protein] + Acyl carrier protein + CO2  (cytosol)
   Genes: WP_053378490.1 or WP_053378494.1 or WP_053379469.1

59. 3-oxoacyl-[acyl-carrier-protein] reductase (n-C12:1), EC 1.1.1.100
   3-oxo-cis-dodec-5-enoyl-[acyl-carrier protein] + H+ + Nicotinamide adenine dinucleotide phosphate - reduced => (R)-3-hydroxy-cis-dodec-5-enoyl-[acyl-carrier protein] + Nicotinamide adenine dinucleotide phosphate  (cytosol)
   Genes: WP_053378492.1 or WP_053379587.1 or WP_053379808.1 or WP_053381324.1 or WP_053381444.1

60. 3-hydroxyacyl-[acyl-carrier-protein] dehydratase (n-C12:1), EC 4.2.1.61
   (R)-3-hydroxy-cis-dodec-5-enoyl-[acyl-carrier protein] => H2O + Trans-3-cis-5-dodecenoyl-[acyl-carrier protein]  (cytosol)
   Genes: WP_053380863.1

61. Enoyl-[acyl-carrier-protein] reductase (NADH) (n-C12:1), EC 1.3.1.9
   H+ + Nicotinamide adenine dinucleotide - reduced + Trans-3-cis-5-dodecenoyl-[acyl-carrier protein] => Cis-dodec-5-enoyl-[acyl-carrier protein] (n-C12:1) + Nicotinamide adenine dinucleotide  (cytosol)
   Genes: WP_053378123.1

62. 3-oxoacyl-[acyl-carrier-protein] synthase (n-C14:1), EC 2.3.1.41
   Cis-dodec-5-enoyl-[acyl-carrier protein] (n-C12:1) + H+ + Malonyl-[acyl-carrier protein] => 3-oxo-cis-myristol-7-eoyl-[acyl-carrier protein] + Acyl carrier protein + CO2  (cytosol)
   Genes: WP_053378490.1 or WP_053378494.1 or WP_053379469.1

63. 3-oxoacyl-[acyl-carrier-protein] reductase (n-C14:1), EC 1.1.1.100
   3-oxo-cis-myristol-7-eoyl-[acyl-carrier protein] + H+ + Nicotinamide adenine dinucleotide phosphate - reduced => (R)-3-hydroxy-cis-myristol-7-eoyl-[acyl-carrier protein] + Nicotinamide adenine dinucleotide phosphate  (cytosol)
   Genes: WP_053378492.1 or WP_053379587.1 or WP_053379808.1 or WP_053381324.1 or WP_053381444.1

64. 3-hydroxyacyl-[acyl-carrier-protein] dehydratase (n-C14:1), EC 4.2.1.61
   (R)-3-hydroxy-cis-myristol-7-eoyl-[acyl-carrier protein] => H2O + Trans-3-cis-7-myristoleoyl-[acyl-carrier protein]  (cytosol)
   Genes: WP_053380863.1

65. Enoyl-[acyl-carrier-protein] reductase (NADH) (n-C14:1), EC 1.3.1.9
   H+ + Nicotinamide adenine dinucleotide - reduced + Trans-3-cis-7-myristoleoyl-[acyl-carrier protein] => Nicotinamide adenine dinucleotide + Cis-tetradec-7-enoyl-[acyl-carrier protein] (n-C14:1)  (cytosol)
   Genes: WP_053378123.1

66. Enoyl-[acyl-carrier-protein] reductase (NADPH) (n-C14:1), EC 1.3.1.10
   H+ + Nicotinamide adenine dinucleotide phosphate - reduced + Trans-3-cis-7-myristoleoyl-[acyl-carrier protein] => Nicotinamide adenine dinucleotide phosphate + Cis-tetradec-7-enoyl-[acyl-carrier protein] (n-C14:1)  (cytosol)
   Genes: WP_053378123.1

67. Enoyl-[acyl-carrier-protein] reductase (NADPH) (n-C12:1), EC 1.3.1.10
   H+ + Nicotinamide adenine dinucleotide phosphate - reduced + Trans-3-cis-5-dodecenoyl-[acyl-carrier protein] => Cis-dodec-5-enoyl-[acyl-carrier protein] (n-C12:1) + Nicotinamide adenine dinucleotide phosphate  (cytosol)
   Genes: WP_053378123.1

68. Enoyl-[acyl-carrier-protein] reductase (NADPH) (n-C8:0), EC 2.3.1.86
   H+ + Nicotinamide adenine dinucleotide phosphate - reduced + Trans-Oct-2-enoyl-[acyl-carrier protein] => Nicotinamide adenine dinucleotide phosphate + Octanoyl-ACP (n-C8:0ACP)  (cytosol)
   Genes: WP_053378123.1

69. Enoyl-[acyl-carrier-protein] reductase (NADPH) (n-C6:0), EC 2.3.1.86
   H+ + Nicotinamide adenine dinucleotide phosphate - reduced + Trans-Hex-2-enoyl-[acyl-carrier protein] => Hexanoyl-ACP (n-C6:0ACP) + Nicotinamide adenine dinucleotide phosphate  (cytosol)
   Genes: WP_053378123.1

70. Enoyl-[acyl-carrier-protein] reductase (NADPH) (n-C4:0), EC 2.3.1.86
   But-2-enoyl-[acyl-carrier protein] + H+ + Nicotinamide adenine dinucleotide phosphate - reduced => Butyryl-ACP (n-C4:0ACP) + Nicotinamide adenine dinucleotide phosphate  (cytosol)
   Genes: WP_053378123.1

71. D-alanine-D-alanine ligase (reversible), EC 6.3.2.4
   2 D-Alanine + ATP <=> ADP + D-Alanyl-D-alanine + H+ + Phosphate  (cytosol)
   Genes: WP_053378256.1 or WP_053378463.1

72. UDP-N-acetylmuramoyl-L-alanyl-D-glutamyl-meso-2,6-diaminopimeloyl-D-alanyl-D-alanine synthetase, EC 6.3.2.10
   D-Alanyl-D-alanine + ATP + UDP-N-acetylmuramoyl-L-alanyl-D-gamma-glutamyl-meso-2,6-diaminopimelate => ADP + H+ + Phosphate + UDP-N-acetylmuramoyl-L-alanyl-D-glutamyl-meso-2,6-diaminopimeloyl-D-alanyl-D-alanine  (cytosol)
   Genes: WP_053378456.1

73. Phospho-N-acetylmuramoyl-pentapeptide-transferase (meso-2,6-diaminopimelate), EC 2.7.8.13
   Undecaprenyl phosphate + UDP-N-acetylmuramoyl-L-alanyl-D-glutamyl-meso-2,6-diaminopimeloyl-D-alanyl-D-alanine => Undecaprenyl-diphospho-N-acetylmuramoyl-L-alanyl-D-glutamyl-meso-2,6-diaminopimeloyl-D-alanyl-D-alanine + UMP  (cytosol)
   Genes: WP_053378457.1

74. UDP-N-acetylglucosamine-N-acetylmuramyl-(pentapeptide)pyrophosphoryl-undecaprenol N-acetylglucosamine transferase, EC 2.4.1.227
   UDP-N-acetyl-D-glucosamine + Undecaprenyl-diphospho-N-acetylmuramoyl-L-alanyl-D-glutamyl-meso-2,6-diaminopimeloyl-D-alanyl-D-alanine => H+ + Undecaprenyl-diphospho-N-acetylmuramoyl-(N-acetylglucosamine)-L-ala-D-glu-meso-2,6-diaminopimeloyl-D-ala-D-ala + UDP  (cytosol)
   Genes: WP_053378460.1

75. Fatty-acid-CoA thioesterase (tetradecanoate), EC 3.1.2.2
   H2O + Tetradecanoyl-CoA (n-C14:0CoA) => Coenzyme A + H+ + Tetradecanoate (n-C14:0)  (cytosol)

76. Fatty-acid-CoA ligase (tetradecenoate transport via vectoral Co-A coupling)
   ATP [cytosol] + Coenzyme A [cytosol] + H+ [periplasm] + Tetradecenoate (n-C14:1) [periplasm] => AMP [cytosol] + H+ [cytosol] + Diphosphate [cytosol] + Tetradecenoyl-CoA (n-C14:1CoA) [cytosol]

77. Fatty-acid-CoA thioesterase (tetradecenoate)
   H2O + Tetradecenoyl-CoA (n-C14:1CoA) => Coenzyme A + H+ + Tetradecenoate (n-C14:1)  (cytosol)

78. Fatty-acid-CoA ligase (hexadecenoate transport via vectoral Co-A coupling)
   ATP [cytosol] + Coenzyme A [cytosol] + H+ [periplasm] + Hexadecenoate (n-C16:1) [periplasm] => AMP [cytosol] + H+ [cytosol] + Hexadecenoyl-CoA (n-C16:1CoA) [cytosol] + Diphosphate [cytosol]

79. Fatty-acid-CoA thioesterase (hexadecenoate)
   H2O + Hexadecenoyl-CoA (n-C16:1CoA) => Coenzyme A + H+ + Hexadecenoate (n-C16:1)  (cytosol)

80. Glucosamine-1-phosphate N-acetyltransferase, EC 2.3.1.157
   Acetyl-CoA + D-Glucosamine 1-phosphate => N-Acetyl-D-glucosamine 1-phosphate + Coenzyme A + H+  (cytosol)
   Genes: WP_053378443.1 or WP_083448095.1

81. UDP-N-acetylglucosamine diphosphorylase, EC 2.7.7.23
   N-Acetyl-D-glucosamine 1-phosphate + H+ + UTP => Diphosphate + UDP-N-acetyl-D-glucosamine  (cytosol)
   Genes: WP_053378443.1 or WP_083448095.1

82. UDP-N-acetylglucosamine:undecaprenylphosphate N-acetylglucosamine -1-phosphate transferase
   UDP-N-acetyl-D-glucosamine + Undecaprenyl phosphate => UMP + Undecaprenyl diphospho N-acetyl-glucosamine  (cytosol)
   Genes: WP_083448296.1

83. UDP-N-acetylglucosamine 1-carboxyvinyltransferase, EC 2.5.1.7
   Phosphoenolpyruvate + UDP-N-acetyl-D-glucosamine => Phosphate + UDP-N-acetyl-3-O-(1-carboxyvinyl)-D-glucosamine  (cytosol)
   Genes: WP_053378626.1

84. UDP-N-acetylenolpyruvoylglucosamine reductase, EC 1.3.1.98
   H+ + Nicotinamide adenine dinucleotide phosphate - reduced + UDP-N-acetyl-3-O-(1-carboxyvinyl)-D-glucosamine => Nicotinamide adenine dinucleotide phosphate + UDP-N-acetylmuramate  (cytosol)
   Genes: WP_053378462.1

85. UDP-N-acetylmuramoyl-L-alanine synthetase, EC 6.3.2.8
   L-Alanine + ATP + UDP-N-acetylmuramate => ADP + H+ + Phosphate + UDP-N-acetylmuramoyl-L-alanine  (cytosol)
   Genes: WP_053378461.1

86. UDP-N-acetylmuramoyl-L-alanyl-D-glutamate synthetase, EC 6.3.2.9
   ATP + D-Glutamate + UDP-N-acetylmuramoyl-L-alanine => ADP + H+ + Phosphate + UDP-N-acetylmuramoyl-L-alanyl-D-glutamate  (cytosol)
   Genes: WP_053378458.1

87. UDP-N-acetylmuramoyl-L-alanyl-D-glutamyl-meso-2,6-diaminopimelate synthetase, EC 6.3.2.13
   Meso-2,6-Diaminoheptanedioate + ATP + UDP-N-acetylmuramoyl-L-alanyl-D-glutamate => ADP + H+ + Phosphate + UDP-N-acetylmuramoyl-L-alanyl-D-gamma-glutamyl-meso-2,6-diaminopimelate  (cytosol)
   Genes: WP_053378455.1

88. Glucose-1-phosphate thymidylyltransferase, EC 2.7.7.24
   DTTP + D-Glucose 1-phosphate + H+ => DTDPglucose + Diphosphate  (cytosol)
   Genes: WP_053380749.1 or WP_053380818.1

89. DTDPglucose 4,6-dehydratase, EC 4.2.1.46
   DTDPglucose => DTDP-4-dehydro-6-deoxy-D-glucose + H2O  (cytosol)
   Genes: WP_053378046.1 or WP_053380816.1 or WP_053380823.1 or WP_053381786.1

90. DTDP-4-dehydrorhamnose 3,5-epimerase, EC 5.1.3.13
   DTDP-4-dehydro-6-deoxy-D-glucose => DTDP-4-dehydro-6-deoxy-L-mannose  (cytosol)
   Genes: WP_053380753.1 or WP_053381533.1

91. DTDP-4-dehydrorhamnose reductase, EC 1.1.1.133
   DTDP-4-dehydro-6-deoxy-L-mannose + H+ + Nicotinamide adenine dinucleotide phosphate - reduced => DTDP-L-rhamnose + Nicotinamide adenine dinucleotide phosphate  (cytosol)
   Genes: WP_053380287.1 or WP_053380815.1

92. UTP-glucose-1-phosphate uridylyltransferase (irreversible), EC 2.7.7.9
   D-Glucose 1-phosphate + H+ + UTP => Diphosphate + UDPglucose  (cytosol)
   Genes: WP_053380866.1

93. UDPglucose 6-dehydrogenase, EC 1.1.1.22
   H2O + 2 Nicotinamide adenine dinucleotide + UDPglucose => 3 H+ + 2 Nicotinamide adenine dinucleotide - reduced + UDP-D-glucuronate  (cytosol)
   Genes: WP_053381655.1

94. Glutamine-fructose-6-phosphate transaminase, EC 2.6.1.16
   D-Fructose 6-phosphate + L-Glutamine => D-Glucosamine 6-phosphate + L-Glutamate  (cytosol)
   Genes: WP_053380778.1

95. Phosphoglucosamine mutase, EC 5.4.2.10
   D-Glucosamine 1-phosphate <=> D-Glucosamine 6-phosphate  (cytosol)
   Genes: WP_053379395.1 or WP_053379640.1

96. Murein D,D-carboxypeptidase (murein5px4p) (periplasm), EC 3.4.16.4
   H2O + Two disacharide linked murein units, pentapeptide crosslinked tetrapeptide (A2pm->D-ala) (middle of chain) => D-Alanine + Two disacharide linked murein units, tetrapeptide corsslinked tetrapeptide (A2pm->D-ala) (middle of chain)  (extracellular space)
   Genes: WP_053378239.1

97. Murein D,D-carboxypeptidase (murein5px4px4p) (periplasm), EC 3.4.16.4
   H2O + Three disacharide linked murein units (pentapeptide crosslinked tetrapeptide (A2pm->D-ala) tetrapeptide corsslinked tetrapeptide (A2pm->D-ala)) (middle of chain) => D-Alanine + Three disacharide linked murein units (tetrapeptide crosslinked tetrapeptide (A2pm->D-ala) & tetrapeptide corsslinked tetrapeptide (A2pm->D-ala)) (middle of chain)  (extracellular space)
   Genes: WP_053378239.1

98. Murein D,D-carboxypeptidase (murein5p5p) (periplasm), EC 3.4.16.4
   H2O + Two linked disacharide pentapeptide murein units (uncrosslinked, middle of chain) => D-Alanine + Two linked disacharide pentapeptide and tetrapeptide murein units (uncrosslinked, middle of chain)  (extracellular space)
   Genes: WP_053378239.1

99. Murein D,D-carboxypeptidase (murein5p4p) (periplasm), EC 3.4.16.4
   H2O + Two linked disacharide pentapeptide and tetrapeptide murein units (uncrosslinked, middle of chain) => D-Alanine + Two linked disacharide tetrapeptide murein units (uncrosslinked, middle of chain)  (extracellular space)
   Genes: WP_053378239.1

100. Murein D,D-carboxypeptidase (murein5p3p) (periplasm), EC 3.4.16.4
   H2O + Two linked disacharide pentapeptide and tripeptide murein units (uncrosslinked, middle of chain) => D-Alanine + Two linked disacharide tetrapeptide and tripeptide murein units (uncrosslinked, middle of chain)  (extracellular space)
   Genes: WP_053378239.1

101. Myo-inositol 1-phosphatase, EC 3.1.3.25
   H2O + 1D-myo-Inositol 1-phosphate => Myo-Inositol + Phosphate  (cytosol)
   Genes: WP_053381884.1

102. Undecaprenyl-diphosphatase
   H2O + Undecaprenyl diphosphate => H+ + Phosphate + Undecaprenyl phosphate  (cytosol)
   Genes: WP_053378729.1

103. Undecaprenyl phosphate 4-amino-4-deoxy L-arabinose synthase
   Undecaprenyl phosphate + Uridine 5''-diphospho-{beta}-4-deoxy-4-amino-L-arabinose => Undecaprenyl phosphate-4-amino-4-deoxy-L-arabinose + UDP  (cytosol)
   Genes: WP_053380727.1

104. Undecaprenyl-diphosphatase (periplasm)
   H2O + Undecaprenyl diphosphate => H+ + Phosphate + Undecaprenyl phosphate  (extracellular space)
   Genes: WP_053378729.1

105. Undecaprenyl phosphate transport (external to cytoplasm)
   Undecaprenyl phosphate [extracellular space] => Undecaprenyl phosphate [cytosol]

106. Undecaprenyl-diphosphatase (periplasm)
   H2O + Undecaprenyl diphosphate => H+ + Phosphate + Undecaprenyl phosphate  (periplasm)

107. UDPgalactopyranose mutase, EC 5.4.99.9
   UDPgalactose => UDP-D-galacto-1,4-furanose  (cytosol)
   Genes: WP_053380288.1

108. GDP-mannose phyrophosphatase, EC 3.6.1.21
   GDP-D-mannose + H2O => GMP + 2 H+ + D-Mannose 1-phosphate  (cytosol)

109. Mannose-1-phosphate guanylyltransferase (GDP), EC 2.7.7.22
   GDP + H+ + D-Mannose 1-phosphate => GDP-D-mannose + Phosphate  (cytosol)
   Genes: WP_053380416.1 or WP_083448103.1 or WP_083448150.1

Genes: WP_053380863.1, WP_053378492.1, WP_053379587.1, WP_053379808.1, WP_053381324.1, WP_053381444.1, WP_053378490.1, WP_053378494.1, WP_053379469.1, WP_053380019.1, WP_083447985.1, WP_083448296.1, WP_053378256.1, WP_053378463.1, WP_053378123.1, WP_053378443.1, WP_083448095.1, WP_053380749.1, WP_053380818.1, WP_053380866.1, WP_053380778.1, WP_053380416.1, WP_083448103.1, WP_083448150.1, WP_053378239.1, WP_053381884.1, WP_053378457.1, WP_053379395.1, WP_053379640.1, WP_053380753.1, WP_053381533.1, WP_053380287.1, WP_053380815.1, WP_053378046.1, WP_053380816.1, WP_053380823.1, WP_053381786.1, WP_053378455.1, WP_053378626.1, WP_053378460.1, WP_053378458.1, WP_053378461.1, WP_053378462.1, WP_053378729.1, WP_053380288.1, WP_053381655.1, WP_053378456.1, WP_053380727.1